One subsystem of EMBL GEMs Corynebacterium maris DSM 45190, a genome-scale metabolic model of Corynebacterium maris DSM 45190: 3 reactions and 3 genes.
The model file names no subsystems; reactions are grouped by the subsystem or pathway that their identifiers have in BiGG, VMH, KEGG or MetaCyc, so a group may be only a fragment of its pathway.

1. Acyl Carrier Protein Synthase, EC 3.6.1.-
   CoA + H2O → 2 H+ + Pantetheine 4'-phosphate + Adenosine 3',5'-bisphosphate  (cytosol)
   Genes: WP_084482062.1

2. 2C-methyl-D-erythritol 2,4 cyclodiphosphate dehydratase
   2-C-methyl-D-erythritol 2,4-cyclodiphosphate + H+ + Ferredoxin (reduced form 4:2) → 1-hydroxy-2-methyl-2-(E)-butenyl 4-diphosphate + H2O + Ferredoxin (oxidized form 4:2)  (cytosol)
   Genes: WP_020935029.1

3. Phosphopantothenate-cysteine ligase, EC 6.3.2.5
   D-4'-Phosphopantothenate + CTP + L-Cysteine → N-((R)-4-Phosphopantothenoyl)-L-cysteine + CDP + H+ + Phosphate  (cytosol)
   Genes: WP_020934841.1

Subsystem: Vitamins and Cofactor Biosynthesis